Organism: Kosakonia quasisacchari. Proteins placed by automatic annotation (unreviewed entries).

Sub-pathway: 2-hydroxy-3-oxobutyl phosphate from D-ribulose 5-phosphate
Step 1 of 1: 3,4-dihydroxy-2-butanone-4-phosphate synthase (EC 4.1.99.12). Genes: ribB (E0L21_05805, A0A4R0HTC4)
  D-ribulose 5-phosphate = (2S)-2-hydroxy-3-oxobutyl phosphate + formate + H(+) [RHEA:18457]

Sub-pathway: 5-amino-6-(D-ribitylamino)uracil from GTP
Step 1 of 4: GTP cyclohydrolase II (EC 3.5.4.25). Genes: ribA (E0L21_22245, A0A4R0GRV5)
  GTP + 4 H2O = 2,5-diamino-6-hydroxy-4-(5-phosphoribosylamino)-pyrimidine + formate + 2 phosphate + 3 H(+) [RHEA:23704]
Step 2 of 4: diaminohydroxyphosphoribosylaminopyrimidine deaminase (EC 3.5.4.26); 5-amino-6-(5-phosphoribosylamino)uracil reductase (EC 1.1.1.193). Genes: ribD (E0L21_12925, A0A4V2LZ60)
  2,5-diamino-6-hydroxy-4-(5-phosphoribosylamino)-pyrimidine + H2O + H(+) = 5-amino-6-(5-phospho-D-ribosylamino)uracil + NH4(+) [RHEA:21868]
  5-amino-6-(5-phospho-D-ribitylamino)uracil + NADP(+) = 5-amino-6-(5-phospho-D-ribosylamino)uracil + NADPH + H(+) [RHEA:17845]

Sub-pathway: riboflavin from 2-hydroxy-3-oxobutyl phosphate and 5-amino-6-(D-ribitylamino)uracil
Step 1 of 2: 6,7-dimethyl-8-ribityllumazine synthase (EC 2.5.1.78). Genes: ribH (E0L21_12930, A0A4R0H7W0)
  (2S)-2-hydroxy-3-oxobutyl phosphate + 5-amino-6-(D-ribitylamino)uracil = 6,7-dimethyl-8-(1-D-ribityl)lumazine + phosphate + 2 H2O + H(+) [RHEA:26152]
Step 2 of 2: riboflavin synthase (EC 2.5.1.9). Genes: E0L21_19015 (A0A4R0GY45)
  2 6,7-dimethyl-8-(1-D-ribityl)lumazine + H(+) = 5-amino-6-(D-ribitylamino)uracil + riboflavin [RHEA:20772]

Pathway: riboflavin biosynthesis (cofactor biosynthesis) in Kosakonia quasisacchari.
